# Butanoate metabolism - Aceticella autotrophica
KEGG pathway aaut00650
Organism: Aceticella autotrophica (Prokaryotes > Bacteria > Clostridia > Aceticella)
Projected from a reference pathway through KEGG orthologs, so not all of it need apply to this organism.
Only part of this genome's gene assignments is listed here.
Class: Metabolism > Carbohydrate metabolism

[Reactions]
Pyruvate => (S)-2-Acetolactate. (S)-2-Acetolactate + CO2 <=> 2 Pyruvate (R00226, EC 2.2.1.6). Catalysed by acetolactate synthase I/II/III large subunit: ilvB (ACETAC_00085); acetolactate synthase I/III small subunit: ilvN (ACETAC_00050).
Pyruvate => Acetyl-CoA. 2 Reduced ferredoxin + Acetyl-CoA + CO2 + 2 H+ <=> 2 Oxidized ferredoxin + Pyruvate + CoA (R01196, EC 1.2.7.1, 1.2.7.11). Catalysed by 2-oxoglutarate/2-oxoacid ferredoxin oxidoreductase subunit alpha: ACETAC_10430; 2-oxoglutarate/2-oxoacid ferredoxin oxidoreductase subunit beta: ACETAC_10425; pyruvate-ferredoxin/flavodoxin oxidoreductase: nifJ (ACETAC_08470).
Glutaconyl-1-CoA => Crotonoyl-CoA. Glutaconyl-1-CoA <=> Crotonoyl-CoA + CO2 (R03028, EC 1.3.8.6, 7.2.4.5). Catalysed by glutaconyl-CoA/methylmalonyl-CoA decarboxylase subunit gamma: ACETAC_10330.
